Lysine biosynthesis in Fervidobacterium pennivorans DSM 9078

Genome GCF_000235405.2 (Thermotogota); 9 of 12 orthologous groups present.

- MetL1, Aspartate kinase (COG0527; EC 2.7.2.4): FERPE_RS01540 (WP_014450923.1, 407 aa), FERPE_RS08140 (WP_041263483.1, 463 aa)
- Asd, Aspartate-semialdehyde dehydrogenase (COG0136; EC 1.2.1.11): FERPE_RS01515 (WP_014450918.1, 338 aa)
- DapA, 4-hydroxy-tetrahydrodipicolinate synthase (COG0329; EC 4.3.3.7): FERPE_RS01525 (WP_041263049.1, 293 aa)
- DapB, 4-hydroxy-tetrahydrodipicolinate reductase (COG0289; EC 1.17.1.8): FERPE_RS01530 (WP_041263051.1, 218 aa)
- DapD, Tetrahydrodipicolinate N-succinyltransferase (COG2171; EC 2.3.1.117): FERPE_RS01535 (WP_014450922.1, 248 aa)
- AbgB, N-acetyldiaminopimelate deacetylase (COG1473; EC 3.5.1.47): FERPE_RS01565 (WP_014450928.1, 373 aa)
- DapF, Diaminopimelate epimerase (COG0253; EC 5.1.1.7): FERPE_RS01520 (WP_014450919.1, 255 aa)
- LysA, Diaminopimelate decarboxylase (COG0019; EC 4.1.1.20): FERPE_RS02085 (WP_245530440.1, 401 aa), FERPE_RS02325 (WP_014451076.1, 394 aa)
- ARO8, 2-aminoadipate aminotransferase (COG1167; EC 2.6.1.39): FERPE_RS01685 (WP_014450952.1, 411 aa)
Not found in this genome: LysX (COG0189), Lys2b (COG3320), Saccharopine reductase (COG1748)
